EMBL GEMs Celeribacter halophilus CGMCC 1 8891: Citric Acid Cycle
Organism: Celeribacter halophilus CGMCC 1 8891
9 reactions and 13 genes.
The model file names no subsystems; reactions are grouped by the subsystem or pathway that their identifiers have in BiGG, VMH, KEGG or MetaCyc, so a group may be only a fragment of its pathway.

1. Oxoglutarate dehydrogenase (dihydrolipoamide S-succinyltransferase) (AKGDb), EC 2.3.1.61
   CoA + S Succinyldihydrolipoamide => Succinyl-CoA + Dihydrolipoamide  (cytosol)
   Genes: odhB [WP_066606735_1]

2. Succinyl-CoA synthetase (ADP-forming) (SUCOAS), EC 6.2.1.5
   ATP + CoA + Succinate <=> ADP + Phosphate + Succinyl-CoA  (cytosol)
   Genes: sucD [WP_066606743_1] and sucC [WP_066606745_1]

3. Fumarase (FUM), EC 4.2.1.2
   Fumarate + H2O <=> L-Malate  (cytosol)
   Genes: fumC [WP_066600218_1] or (LX82_RS05185 [WP_066601359_1] and LX82_RS05190 [WP_066601360_1])

4. Malate dehydrogenase (MDH), EC 1.1.1.37
   L-Malate + NAD+ <=> H+ + NADH + Oxaloacetate  (cytosol)
   Genes: LX82_RS14770 [WP_066600760_1] or mdh [WP_066606751_1]

5. Citrate synthase (CS), EC 2.3.3.3
   Acetyl-CoA + H2O + Oxaloacetate => Citrate + CoA + H+  (cytosol)
   Genes: gltA [WP_066605965_1]

6. Aconitase (ACONT), EC 4.2.1.3
   Citrate <=> Isocitrate  (cytosol)
   Genes: LX82_RS15890 [WP_066601571_1] or acnA [WP_066601574_1]

7. Aconitase (half-reaction B, Isocitrate hydro-lyase) (ACONTb), EC 4.2.1.3
   Cis-Aconitate + H2O <=> Isocitrate  (cytosol)
   Genes: LX82_RS15890 [WP_066601571_1] or acnA [WP_066601574_1]

8. Isocitrate dehydrogenase (NADP) (ICDHyr), EC 1.1.1.42
   Isocitrate + NADP+ <=> 2-Oxoglutarate + CO2 + NADPH  (cytosol)
   Genes: LX82_RS11430 [WP_066605073_1] or LX82_RS02535 [WP_066606111_1]

9. Aconitase (half-reaction A, Citrate hydro-lyase) (ACONTa), EC 4.2.1.3
   Citrate <=> Cis-Aconitate + H2O  (cytosol)
   Genes: LX82_RS15890 [WP_066601571_1] or acnA [WP_066601574_1]